A KEGG organism pathway
Organism: Propionimicrobium sp. PCR01-08-3 (Prokaryotes > Bacteria > Actinomycetota > Propionimicrobium)
The steps and any description are KEGG's general ones. This genome's genes are matched to them by orthology.

Genes
QQ658_12900: family 20 glycosylhydrolase [K12373; EC 3.2.1.52]

Name of this pathway: Other glycan degradation - Propionimicrobium sp. PCR01-08-3
KEGG pathway prop00511
Class: Metabolism > Glycan biosynthesis and metabolism
